Paraburkholderia_fungorum_MAG_02__testmultiplegenomes_RAST_fbamodel_SEED_model (TheMEMOLab/SalmonMicrobialGenomeAtlas_SMGA): beta-Alanine metabolism
Organism: Paraburkholderia fungorum
5 reactions and 22 genes.
The model file names no subsystems; reactions are grouped by the subsystem or pathway that their identifiers have in BiGG, VMH, KEGG or MetaCyc, so a group may be only a fragment of its pathway.

1. 3 Oxopropanoate NAD plus oxidoreductase decarboxylating CoA acetylating (rxn00501_c0), EC 1.2.1.18, 1.2.1.27
   NAD + CoA + 3-Oxopropanoate <=> NADH + CO2 + Acetyl-CoA  (cytosol_0)
   Genes: Paraburkholderia_fungorum_MAG_02__testmultiplegenomes.RAST.CDS.7259

2. L-Alanine:3-oxopropanoate aminotransferase (rxn00656_c0), EC 2.6.1.18
   L-Alanine + 3-Oxopropanoate <=> Pyruvate + beta-Alanine  (cytosol_0)
   Genes: Paraburkholderia_fungorum_MAG_02__testmultiplegenomes.RAST.CDS.1182 or Paraburkholderia_fungorum_MAG_02__testmultiplegenomes.RAST.CDS.5217

3. 3 aminopropanal NAD plus oxidoreductase (rxn00653_c0), EC 1.2.1.-, 1.2.1.19, 1.2.1.3
   NADH + 2 H+ + beta-Alanine <=> H2O + NAD + 3-Aminopropanal  (cytosol_0)
   Genes: Paraburkholderia_fungorum_MAG_02__testmultiplegenomes.RAST.CDS.2023 or Paraburkholderia_fungorum_MAG_02__testmultiplegenomes.RAST.CDS.3587 or Paraburkholderia_fungorum_MAG_02__testmultiplegenomes.RAST.CDS.6331 or Paraburkholderia_fungorum_MAG_02__testmultiplegenomes.RAST.CDS.6939 or Paraburkholderia_fungorum_MAG_02__testmultiplegenomes.RAST.CDS.4901 or Paraburkholderia_fungorum_MAG_02__testmultiplegenomes.RAST.CDS.8431 or Paraburkholderia_fungorum_MAG_02__testmultiplegenomes.RAST.CDS.1960 or Paraburkholderia_fungorum_MAG_02__testmultiplegenomes.RAST.CDS.5557 or Paraburkholderia_fungorum_MAG_02__testmultiplegenomes.RAST.CDS.5216 or Paraburkholderia_fungorum_MAG_02__testmultiplegenomes.RAST.CDS.5955 or Paraburkholderia_fungorum_MAG_02__testmultiplegenomes.RAST.CDS.4677 or Paraburkholderia_fungorum_MAG_02__testmultiplegenomes.RAST.CDS.6800 or Paraburkholderia_fungorum_MAG_02__testmultiplegenomes.RAST.CDS.3792 or Paraburkholderia_fungorum_MAG_02__testmultiplegenomes.RAST.CDS.6150 or Paraburkholderia_fungorum_MAG_02__testmultiplegenomes.RAST.CDS.6954 or Paraburkholderia_fungorum_MAG_02__testmultiplegenomes.RAST.CDS.1331 or Paraburkholderia_fungorum_MAG_02__testmultiplegenomes.RAST.CDS.3921

4. Pantoate beta alanine ligase AMP forming (rxn01791_c0), EC 6.3.2.1
   ATP + beta-Alanine + Pantoate => PPi + AMP + 2 H+ + PAN  (cytosol_0)
   Genes: Paraburkholderia_fungorum_MAG_02__testmultiplegenomes.RAST.CDS.3521

5. L aspartate 1 carboxy lyase beta alanine forming (rxn00346_c0), EC 4.1.1.11, 4.1.1.15
   L-Aspartate + H+ => CO2 + beta-Alanine  (cytosol_0)
   Genes: Paraburkholderia_fungorum_MAG_02__testmultiplegenomes.RAST.CDS.3520